MapMan bin: Protein biosynthesis > translation elongation > eEF5 poly-P/G elongation factor activity > regulatory eEF5 hypusination
Species: Phyllostachys edulis
Database: MapMan bin assignment (PLAZA 5.0)
Identifier: 17.5.3.2
Parent bin: Protein biosynthesis > translation elongation > eEF5 poly-P/G elongation factor activity
Child terms with annotated genes: Protein biosynthesis > translation elongation > eEF5 poly-P/G elongation factor activity > regulatory eEF5 hypusination > deoxyhypusine synthase (2); Protein biosynthesis > translation elongation > eEF5 poly-P/G elongation factor activity > regulatory eEF5 hypusination > deoxyhypusine hydroxylase (2)

Protein biosynthesis > translation elongation > eEF5 poly-P/G elongation factor activity > regulatory eEF5 hypusination > deoxyhypusine synthase (2):
PH02Gene12514, PH02Gene27276

Protein biosynthesis > translation elongation > eEF5 poly-P/G elongation factor activity > regulatory eEF5 hypusination > deoxyhypusine hydroxylase (2):
PH02Gene43736 PH02Gene10925
